KBase model GCF_001185205.1: Phenylalanine, tyrosine and tryptophan biosynthesis
Organism: Devosia sp. H5989
19 reactions and 20 genes.
The model file names no subsystems; reactions are grouped by the subsystem or pathway that their identifiers have in BiGG, VMH, KEGG or MetaCyc, so a group may be only a fragment of its pathway.

reaction | equation | compartment | EC | gene rule | PMID
rxn01739_c0: ATP:shikimate 3-phosphotransferase | ATP + Shikimate ⇌ ADP + H+ + 3-phosphoshikimate | cytosol | 2.7.1.71 | XM25_RS15595 | -
rxn02476_c0: Phosphoenolpyruvate:3-phosphoshikimate 5-O-(1-carboxyvinyl)-transferase | Phosphoenolpyruvate + 3-phosphoshikimate ⇌ Phosphate + 5-O--1-Carboxyvinyl-3-phosphoshikimate | cytosol | 2.5.1.19 | XM25_RS08095 | -
rxn01255_c0: 5-O-(1-Carboxyvinyl)-3-phosphoshikimate phosphate-lyase (chorismate-forming) | 5-O--1-Carboxyvinyl-3-phosphoshikimate → Phosphate + Chorismate | cytosol | 4.2.3.5 | XM25_RS01725 | -
rxn00727_c0: Chorismate pyruvate-lyase (amino-accepting) | L-Glutamine + Chorismate → Pyruvate + L-Glutamate + H+ + Anthranilate | cytosol | 4.1.3.27 | XM25_RS06065 and XM25_RS06070 | -
rxn00791_c0: N-(5-Phospho-D-ribosyl)anthranilate:pyrophosphate phosphoribosyl-transferase | Anthranilate + PRPP → PPi + H+ + N-5-phosphoribosyl-anthranilate | cytosol | 2.4.2.18 | XM25_RS06060 | -
rxn02508_c0: N-(5-Phospho-beta-D-ribosyl)anthranilate ketol-isomerase | N-5-phosphoribosyl-anthranilate ⇌ 1-(2-carboxyphenylamino)-1-deoxyribulose 5-phosphate | cytosol | 5.3.1.24 | XM25_RS19450 | -
rxn02507_c0: 1-(2-Carboxyphenylamino)-1-deoxy-D-ribulose-5-phosphate carboxy-lyase(cyclizing) | H+ + 1-(2-carboxyphenylamino)-1-deoxyribulose 5-phosphate → H2O + CO2 + Indoleglycerol phosphate | cytosol | 4.1.1.48 | XM25_RS06055 | -
rxn01682_c0: (1S,2R)-1-C-(indol-3-yl)glycerol 3-phosphate D-glyceraldehyde-3-phosphate-lyase | Indoleglycerol phosphate ⇌ Glyceraldehyde3-phosphate + indol | cytosol | 4.1.2.8, 4.2.1.20 | XM25_RS19445 and XM25_RS19440 | -
rxn00474_c0: L-serine hydro-lyase (adding indole; L-tryptophan-forming) | L-Serine + indol → H2O + L-Tryptophan | cytosol | 4.2.1.122, 4.2.1.20 | XM25_RS19445 and XM25_RS19440 | -
rxn00726_c0: chorismate pyruvate-lyase (amino-accepting; anthranilate-forming) | NH3 + Chorismate → H2O + Pyruvate + H+ + Anthranilate | cytosol | 4.1.3.27 | XM25_RS06065 and XM25_RS06070 | -
rxn01256_c0: Chorismate pyruvatemutase | Chorismate → Prephenate | cytosol | 5.4.99.5 | - | -
rxn01268_c0: Prephenate:NAD+ oxidoreductase(decarboxylating) | NAD + Prephenate → NADH + CO2 + p-hydroxyphenylpyruvate | cytosol | 1.3.1.12 | XM25_RS16795 | -
rxn01269_c0: Prephenate:NADP+ oxidoreductase(decarboxylating) | NADP + Prephenate → NADPH + CO2 + p-hydroxyphenylpyruvate | cytosol | 1.3.1.13 | XM25_RS16795 | -
rxn01000_c0: prephenate hydro-lyase (decarboxylating; phenylpyruvate-forming) | H+ + Prephenate → H2O + CO2 + Phenylpyruvate | cytosol | 4.2.1.51, 4.2.1.91 | XM25_RS20245 | -
rxn01270_c0: L-arogenate:2-oxoglutarate aminotransferase | Oxaloacetate + Pretyrosine ⇌ L-Aspartate + Prephenate | cytosol | 2.6.1.57, 2.6.1.78 | XM25_RS16790 | -
rxn01740_c0: Shikimate:NADP+ 3-oxidoreductase | NADP + Shikimate ⇌ NADPH + H+ + 3-Dehydroshikimate | cytosol | 1.1.1.25, 1.1.1.282 | XM25_RS17615 or XM25_RS01065 | -
rxn01332_c0: Phosphoenolpyruvate:D-erythrose-4-phosphate C-(1-carboxyvinyl)transferase (phosphate hydrolysing, 2-carboxy-2-oxoethyl-forming) | H2O + Phosphoenolpyruvate + D-Erythrose4-phosphate → Phosphate + DAHP | cytosol | 2.5.1.54, 4.1.2.15 | XM25_RS03030 and XM25_RS12190 | -
rxn02212_c0: 2-Dehydro-3-deoxy-D-arabino-heptonate 7-phosphate phosphate-lyase (cyclyzing) | DAHP → Phosphate + 5-Dehydroquinate | cytosol | 4.2.3.4 | XM25_RS15600 | -
rxn02213_c0: 3-Dehydroquinate hydro-lyase | 5-Dehydroquinate → H2O + 3-Dehydroshikimate | cytosol | 4.2.1.10 | XM25_RS01090 and XM25_RS08205 | -

Genes: XM25_RS19445, XM25_RS19440, XM25_RS15595, XM25_RS16795, XM25_RS15600, XM25_RS06065, XM25_RS06070, XM25_RS17615, XM25_RS01065, XM25_RS20245, XM25_RS01725, XM25_RS16790, XM25_RS19450, XM25_RS06060, XM25_RS08095, XM25_RS01090, XM25_RS08205, XM25_RS03030, XM25_RS12190, XM25_RS06055